Organism: Rattus norvegicus (translated from human by orthology)
Evidence: text mining, prediction, high-throughput screens or automatic expansion of pathway diagrams; not curated as such by hand

Text-mined or predicted regulation:
1. Transcription factors without a cited paper, each regulates transcription of [this gene product]: A0A0G2JXN7, A0A8I5ZMQ8, A6ILF7, A6K2T4, Bcl11a, Chd2, Ebf1, Ep300, Gata2, Nfkb1, Pax5, Rad21, Smc3, Sp1, Spi1, Tal1, Tbp, Tcf12 [ENCODE-distal]; A0A8I6GBK7, Adnp, Zfp1007l1, Zfp273l-ps1 [ReMap, DoRothEA confidence D]; Egr1 [PAZAR, DoRothEA confidence D]; Zfp263 [HOCOMOCO, PAZAR, DoRothEA confidence C]

Target: A0A8I6AD54
Identifier: A0A8I6AD54